RPS6KA1
Organism: Homo sapiens
Modification: phosphorylation
Evidence: text mining, prediction, high-throughput screens or automatic expansion of pathway diagrams; not curated as such by hand; the effect may be indirect
Protein name: Ribosomal protein S6 kinase alpha-1

Proteins and sites reported downstream:
- BAD: Ser97 [PhosphoNetworks]; Ser134 [PhosphoNetworks]
- CCNY: Ser326 [KEA; PMID 17570479]
- CDK16: Ser12 [KEA; PMID 17570479]; Ser110 [KEA; PMID 17570479]
- CEBPB: Ser321 [Reactome]; Ser325 [PhosphoNetworks]
- DAPK1: Ser308 [REACH; PMID 21785723]; Tyr491 [REACH; PMID 21785723]
- EIF4B: Ser406 [REACH; PMID 31756944]
- ESR2: Ser200 [PhosphoNetworks]
- FAM53C: Ser122 [KEA; PMID 17570479]
- GSK3A: Ser21 [REACH; PMID 24931005]
- GSK3B: Ser21 [REACH; PMID 24931005]
- IRF3: Ser175 [PhosphoNetworks]
- KDM2B: Ser474 [KEA; PMID 17570479]
- LSP1: Ser252 [KEA; PMID 17570479]
- NFKBIA: Ser36 [REACH; PMID 10411321, 10882136]
- NOS1: Ser852 [REACH, RLIMS-P, Sparser; PMID 16984226, 23624076, 33228180]
- PPP1R12A: Ser507 [REACH; PMID 31138649]
- PRKAR1A: Ser77 [PhosphoNetworks]
- RELA: Ser536 [REACH, Sparser; PMID 23293603, 23862017, 26999213, 33147210, 34861246]
- RPS6KA1: Thr733 [Reactome]
- RPS6KA2: Ser377 [Reactome]
- RPS6KA3: Ser386 [KEA, Reactome; PMID 17570479]
- RPS6KA6: Ser389 [Reactome]
- SIPA1L1: Ser1585 [KEA; PMID 17570479]
- SLC4A3: Ser67 [KEA; PMID 17570479]
- STIP1: Ser189 [Sparser; PMID 22804236]
- STK11: Ser325 [Sparser; PMID 27849007, 28522753]
- STUB1: Ser122 [PhosphoNetworks]
- TLE3: Ser240 [KEA; PMID 17570479]
- TSC2: Ser6 [REACH; PMID 32854217]; Ser235 [REACH; PMID 31756944]; Ser422 [REACH; PMID 31756944]; Ser664 [REACH, Sparser; PMID 22408430, 26844273, 29949919]; Ser939 [REACH; PMID 29351204]; Ser1254 [Sparser; PMID 26844273]; Thr1462 [REACH, Sparser; PMID 26844273, 29351204]
- UFL1: Ser790 [KEA; PMID 17570479]
- ZFP36: Ser323 [REACH, Sparser; PMID 34090459]
- ZYX: Ser170 [PhosphoNetworks]